AGORA2 Alistipes obesi isolate ph8: NAD metabolism
Organism: Alistipes obesi isolate ph8
14 reactions and 10 genes.

reaction | equation | compartment | EC | gene rule | PMID
L-aspartate oxidase | L-aspartate + H2O + O2 => Hydrogen peroxide + Ammonium + Oxaloacetate | cytosol | 1.4.3.16 | HGGM_RS06525 | -
L-aspartate oxidase | L-aspartate + Fumarate => H+ + Iminoaspartate + Succinate | cytosol | 1.4.3.16 | - | -
quinolinate synthase | Dihydroxyacetone phosphate + Iminoaspartate => 2 H2O + phosphate + quinolinate(2-) | cytosol | 4.1.99.- | HGGM_RS08015 | -
Nicotinate-Nucleotide Diphosphorylase (Carboxylating) | 2 H+ + 5-Phospho-alpha-D-ribose 1-diphosphate + quinolinate(2-) => CO2 + Nicotinate D-ribonucleotide + Diphosphate | cytosol | 2.4.2.19 | HGGM_RS12185 | -
Nicotinate-Nucleotide Adenylyltransferase | ATP + H+ + Nicotinate D-ribonucleotide => Deamino-NAD+ + Diphosphate | cytosol | 2.7.7.1, 2.7.7.18 | HGGM_RS01035 | -
NAD synthase (nh3) | ATP + Deamino-NAD+ + Ammonium => AMP + H+ + NAD+ + Diphosphate | cytosol | 6.3.1.5, 6.3.5.1 | HGGM_RS10640 or HGGM_RS12100 | -
NAD Synthase (Glutamine-Hydrolysing) | ATP + Deamino-NAD+ + L-glutamine + H2O => AMP + L-glutamate + H+ + NAD+ + Diphosphate | cytosol | 6.3.5.1 | HGGM_RS10640 or HGGM_RS12100 | -
Nicotinate-nucleotide dimethylbenzimidazole phosphoribosyltransferase | 5,6-Dimethylbenzimidazole + Nicotinate D-ribonucleotide => N1-(5-Phospho-alpha-D-ribosyl)-5,6-dimethylbenzimidazole + H+ + Nicotinate | cytosol | 2.4.2.21 | - | -
nucleotide phosphatase | H+ + Nicotinate + alpha-D-Ribose 1-phosphate <=> Nicotinate D-ribonucleoside + phosphate | cytosol | 2.4.2.1 | HGGM_RS01575 or HGGM_RS00415 | -
Nicotinate D-Ribonucleotide Phosphohydrolase | H2O + Nicotinate D-ribonucleotide => Nicotinate D-ribonucleoside + phosphate | cytosol | 3.1.3.-, 3.1.3.5 | HGGM_RS05600 | -
L-aspartate oxidase | L-aspartate + O2 => Hydrogen peroxide + H+ + Iminoaspartate | cytosol | 1.4.3.16 | HGGM_RS06525 | -
NAD Kinase | ATP + NAD+ => ADP + H+ + NADP+ | cytosol | 2.7.1.23 | HGGM_RS13615 | -
NAD kinase (dTTP) | dTTP + NAD+ => dTDP + H+ + NADP+ | cytosol | 2.7.1.23 | HGGM_RS13615 | -
Purine-Nucleoside Phosphorylase | phosphate + N-Ribosylnicotinamide <=> H+ + Nicotinamide + alpha-D-Ribose 1-phosphate | cytosol | 2.4.2.-, 2.4.2.1 | HGGM_RS01575 or HGGM_RS00415 | -